Pathway: Butanoate metabolism - Frankia casuarinae
KEGG pathway fra00650
Organism: Frankia casuarinae (Prokaryotes > Bacteria > Actinomycetota > Frankia)
Projected from a reference pathway through KEGG orthologs, so not all of it need apply to this organism.
Class: Metabolism > Carbohydrate metabolism

## GABA (gamma-Aminobutyrate) shunt (module M00027, partly present)
(1) L-Glutamate => 4-Aminobutanoate. L-Glutamate <=> 4-Aminobutanoate + CO2 (R00261, EC 4.1.1.15). Catalysed by glutamate decarboxylase: Francci3_0181.
(2) 4-Aminobutanoate <=> Succinate semialdehyde. 4-Aminobutanoate + 2-Oxoglutarate <=> Succinate semialdehyde + L-Glutamate (R01648, EC 2.6.1.19). Catalysed by 4-aminobutyrate aminotransferase / (S)-3-amino-2-methylpropionate transaminase / 5-aminovalerate transaminase: Francci3_3824.
(3) Succinate semialdehyde => Succinate. Reaction R00713 or R00714. No gene is listed for this step.

## Further reactions
- Acetyl-CoA <=> Acetoacetyl-CoA. 2 Acetyl-CoA <=> CoA + Acetoacetyl-CoA (R00238, EC 2.3.1.9). Catalysed by acetyl-CoA C-acetyltransferase: Francci3_4451, Francci3_3687, Francci3_2244, Francci3_2502.
- Acetoacetate <=> Acetoacetyl-CoA. Succinyl-CoA + Acetoacetate <=> Succinate + Acetoacetyl-CoA (R00410, EC 2.8.3.5). Catalysed by 3-oxoacid CoA-transferase subunit A: Francci3_2504; 3-oxoacid CoA-transferase subunit B: Francci3_2503.
- Acetoacetate => Acetoacetyl-CoA. ATP + Acetoacetate + CoA <=> AMP + Diphosphate + Acetoacetyl-CoA (R01357, EC 6.2.1.16). Catalysed by acetoacetyl-CoA synthetase: Francci3_3504.
- Propan-2-ol <=> Acetone. Propan-2-ol + NAD+ <=> Acetone + NADH + H+ (R10703, EC 1.1.1.-). Catalysed by NAD+-dependent secondary alcohol dehydrogenase Adh1: Francci3_2514.
- Succinate <=> Fumarate. Quinone + Succinate <=> Hydroquinone + Fumarate (R02164, EC 1.3.5.1). Catalysed by succinate dehydrogenase flavoprotein subunit: Francci3_3466, Francci3_0679; succinate dehydrogenase iron-sulfur subunit: Francci3_3467, Francci3_0678; succinate dehydrogenase cytochrome b subunit: Francci3_3465, Francci3_0681; succinate dehydrogenase membrane anchor subunit: Francci3_0680.
- Pyruvate => (S)-2-Acetolactate. (S)-2-Acetolactate + CO2 <=> 2 Pyruvate (R00226, EC 2.2.1.6). Catalysed by acetolactate synthase I/II/III large subunit: Francci3_3640; acetolactate synthase I/III small subunit: Francci3_3639.
- Pyruvate => Acetyl-CoA. 2 Reduced ferredoxin + Acetyl-CoA + CO2 + 2 H+ <=> 2 Oxidized ferredoxin + Pyruvate + CoA (R01196, EC 1.2.7.1, 1.2.7.11). Catalysed by pyruvate ferredoxin oxidoreductase gamma subunit: Francci3_3248; 2-oxoglutarate/2-oxoacid ferredoxin oxidoreductase subunit alpha: Francci3_4474, Francci3_0555; 2-oxoglutarate/2-oxoacid ferredoxin oxidoreductase subunit beta: Francci3_0554, Francci3_4473; pyruvate-ferredoxin/flavodoxin oxidoreductase: Francci3_2027.
- (S)-3-Hydroxybutanoyl-CoA <=> Acetoacetyl-CoA. (S)-3-Hydroxybutanoyl-CoA + NADP+ <=> Acetoacetyl-CoA + NADPH + H+ (R01976, EC 1.1.1.157). Catalysed by 3-hydroxybutyryl-CoA dehydrogenase: Francci3_1550.
- Crotonoyl-CoA => Butanoyl-CoA. Butanoyl-CoA + NADP+ <=> Crotonoyl-CoA + NADPH + H+ (R09738, EC 1.3.1.86). Catalysed by crotonyl-CoA reductase: Francci3_0999, Francci3_3690.
- Propane => Propan-2-ol. Propane + NADH + H+ + Oxygen <=> Propan-2-ol + NAD+ + H2O (R10702, EC 1.14.13.227). Catalysed by propane 2-monooxygenase large subunit: Francci3_2520; propane 2-monooxygenase small subunit: Francci3_2518; propane monooxygenase reductase component: Francci3_2519; propane monooxygenase coupling protein: Francci3_2517.
